One subsystem of EMBL GEMs Croceibacter atlanticus HTCC2559, a genome-scale metabolic model of Croceibacter atlanticus HTCC2559: 29 reactions and 14 genes.
The model file names no subsystems; reactions are grouped by the subsystem or pathway that their identifiers have in BiGG, VMH, KEGG or MetaCyc, so a group may be only a fragment of its pathway.

reaction | equation | compartment | EC | gene rule | PMID
4 aminobutyrate reversible transport in via proton symport | 4-Aminobutanoate [extracellular space] + H+ [extracellular space] <=> 4-Aminobutanoate [cytosol] + H+ [cytosol] | several | - | - | -
Acetaldehyde reversible transport | Acetaldehyde [extracellular space] <=> Acetaldehyde [cytosol] | several | - | none (spontaneous) | -
2 oxoglutarate reversible transport via symport | 2-Oxoglutarate [extracellular space] + H+ [extracellular space] <=> 2-Oxoglutarate [cytosol] + H+ [cytosol] | several | - | CA2559_RS07145 | -
L alanine reversible transport via proton symport | L-Alanine [extracellular space] + H+ [extracellular space] <=> L-Alanine [cytosol] + H+ [cytosol] | several | - | CA2559_RS06945 | -
Alanine-Sodium symporter | L-Alanine [extracellular space] + Sodium [extracellular space] => L-Alanine [cytosol] + Sodium [cytosol] | several | - | CA2559_RS00120 or CA2559_RS06945 | -
ARGtiDF | L-Arginine [extracellular space] <=> L-Arginine [cytosol] | several | - | - | -
CO2 transporter via diffusion | CO2 [extracellular space] <=> CO2 [cytosol] | several | - | none (spontaneous) | -
Deoxyadenosine transport in via proton symport | Deoxyadenosine [extracellular space] + H+ [extracellular space] => Deoxyadenosine [cytosol] + H+ [cytosol] | several | - | CA2559_RS13110 | -
Deoxycytidine transport in via proton symport | Deoxycytidine [extracellular space] + H+ [extracellular space] => Deoxycytidine [cytosol] + H+ [cytosol] | several | - | CA2559_RS13110 | -
Deoxyuridine transport in via proton symport | Deoxyuridine [extracellular space] + H+ [extracellular space] => Deoxyuridine [cytosol] + H+ [cytosol] | several | - | CA2559_RS13110 | -
Ethanolamine transport via diffusion  extracellular | Ethanolamine [extracellular space] <=> Ethanolamine [cytosol] | several | - | - | -
D-glucose transport in via proton symport | D-Glucose [extracellular space] + H+ [extracellular space] => D-Glucose [cytosol] + H+ [cytosol] | several | - | CA2559_RS08630 | -
Glyceraldehyde facilitated diffusion | D-Glyceraldehyde [extracellular space] <=> D-Glyceraldehyde [cytosol] | several | - | - | -
Glycine reversible transport via proton symport | Glycine [extracellular space] + H+ [extracellular space] <=> Glycine [cytosol] + H+ [cytosol] | several | - | CA2559_RS06945 | -
H2O transport via diffusion | H2O [extracellular space] <=> H2O [cytosol] | several | - | none (spontaneous) | -
H2St | Hydrogen sulfide [extracellular space] <=> Hydrogen sulfide [cytosol] | several | - | none (spontaneous) | -
Potassium reversible transport  via proton symport | H+ [extracellular space] + Potassium [extracellular space] => H+ [cytosol] + Potassium [cytosol] | several | - | CA2559_RS02565 or CA2559_RS12075 | -
Maltotetraose transport via ABC system | ATP [cytosol] + H2O [cytosol] + Maltotetraose [extracellular space] => ADP [cytosol] + H+ [cytosol] + Maltotetraose [cytosol] + Phosphate [cytosol] | several | 3.6.3 | - | -
Sodium proton antiporter  HNA is 11 | Sodium [cytosol] + H+ [extracellular space] => H+ [cytosol] + Sodium [extracellular space] | several | - | nhaA or CA2559_RS10010 or nhaC | -
Ammonia reversible transport | Ammonium [extracellular space] <=> Ammonium [cytosol] | several | - | CA2559_RS06680 (can also be spontaneous) | -
O2 transport  diffusion | O2 [extracellular space] <=> O2 [cytosol] | several | - | none (spontaneous) | -
L proline reversible transport via proton symport | H+ [extracellular space] + L-Proline [extracellular space] <=> H+ [cytosol] + L-Proline [cytosol] | several | - | CA2559_RS12950 or CA2559_RS11885 | -
Na+/Proline-L symporter | Sodium [extracellular space] + L-Proline [extracellular space] => Sodium [cytosol] + L-Proline [cytosol] | several | - | CA2559_RS12950 | -
Pyridoxine transport via diffusion | Pyridoxine [extracellular space] <=> Pyridoxine [cytosol] | several | - | - | -
SO4t4 2 | 2 Sodium [extracellular space] + Sulfate [extracellular space] => 2 Sodium [cytosol] + Sulfate [cytosol] | several | - | CA2559_RS12675 | -
Thiamine transport in via proton symport | H+ [extracellular space] + Thiamin [extracellular space] => H+ [cytosol] + Thiamin [cytosol] | several | - | - | -
Uridine transport in via proton symport | H+ [extracellular space] + Uridine [extracellular space] => H+ [cytosol] + Uridine [cytosol] | several | - | CA2559_RS13110 | -
Ornithine transport via diffusion | Ornithine [extracellular space] <=> Ornithine [cytosol] | several | - | - | -
Putrescine/ornithine antiporter | Ornithine [cytosol] + Putrescine [extracellular space] <=> Putrescine [cytosol] + Ornithine [extracellular space] | several | - | - | -

Genes: CA2559_RS07145, CA2559_RS06945, CA2559_RS00120, CA2559_RS13110, CA2559_RS08630, CA2559_RS02565, CA2559_RS12075, nhaA, CA2559_RS10010, nhaC, CA2559_RS06680, CA2559_RS12950, CA2559_RS11885, CA2559_RS12675

Subsystem: Transport, extracellular